Peptidoglycan biosynthesis - Comamonas odontotermitis
KEGG pathway codo00550
Organism: Comamonas odontotermitis (Prokaryotes > Bacteria > Betaproteobacteria > Comamonas)
The steps and any description are KEGG's general ones. This genome's genes are matched to them by orthology.
Class: Metabolism > Glycan biosynthesis and metabolism

Peptidoglycan is a macromolecule made of long aminosugar strands cross-linked by short peptides. It forms the cell wall in bacteria surrounding the cytoplasmic membrane. The glycan strands are typically comprised of repeating N-acetylglucosamine (GlcNAc) and N-acetylmuramic acid (MurNAc) disaccharides. Each MurNAc is linked to a peptide of three to five amino acid residues. Disaccharide subunits are first assembled on the cytoplasmic side of the bacterial membrane on a polyisoprenoid anchor (lipid I and II). Polymerization of disaccharide subunits by transglycosylases and cross-linking of glycan strands by transpeptidases occur on the other side of the membrane. Bacterial cell wall biosynthesis inhibitors form a major class of antibiotics.

Reactions:
  UDP-N-acetyl-alpha-D-glucosamine => UDP-N-acetyl-3-(1-carboxyvinyl)-D-glucosamine. Phosphoenolpyruvate + UDP-N-acetyl-alpha-D-glucosamine <=> UDP-N-acetyl-3-(1-carboxyvinyl)-D-glucosamine + Orthophosphate (R00660, EC 2.5.1.7). Catalysed by UDP-N-acetylglucosamine 1-carboxyvinyltransferase: LAD35_15375.
  UDP-N-acetyl-3-(1-carboxyvinyl)-D-glucosamine => UDP-N-acetylmuramate. UDP-N-acetylmuramate + NAD+ <=> UDP-N-acetyl-3-(1-carboxyvinyl)-D-glucosamine + NADH + H+ (R03191, EC 1.3.1.98). Catalysed by UDP-N-acetylmuramate dehydrogenase: murB (LAD35_08320).
  UDP-N-acetylmuramate => UDP-N-acetylmuramoyl-L-alanine. ATP + UDP-N-acetylmuramate + L-Alanine <=> ADP + Orthophosphate + UDP-N-acetylmuramoyl-L-alanine (R03193, EC 6.3.2.8). Catalysed by UDP-N-acetylmuramate--alanine ligase: murC (LAD35_03160).
  UDP-N-acetylmuramoyl-L-alanine => UDP-N-acetylmuramoyl-L-alanyl-D-glutamate. ATP + UDP-N-acetylmuramoyl-L-alanine + D-Glutamate <=> ADP + Orthophosphate + UDP-N-acetylmuramoyl-L-alanyl-D-glutamate (R02783, EC 6.3.2.9). Catalysed by UDP-N-acetylmuramoylalanine--D-glutamate ligase: murD (LAD35_03145).
  UDP-N-acetylmuramoyl-L-alanyl-gamma-D-glutamyl-L-lysine + D-Alanyl-D-alanine => UDPMurNAc(oyl-L-Ala-D-gamma-Glu-L-Lys-D-Ala-D-Ala). ATP + UDP-N-acetylmuramoyl-L-alanyl-gamma-D-glutamyl-L-lysine + D-Alanyl-D-alanine <=> ADP + Orthophosphate + UDPMurNAc(oyl-L-Ala-D-gamma-Glu-L-Lys-D-Ala-D-Ala) (R04573, EC 6.3.2.10). Catalysed by UDP-N-acetylmuramoyl-tripeptide--D-alanyl-D-alanine ligase: murF (LAD35_03135).
  UDPMurNAc(oyl-L-Ala-D-gamma-Glu-L-Lys-D-Ala-D-Ala) + di-trans,poly-cis-Undecaprenyl phosphate => MurAc(oyl-L-Ala-D-gamma-Glu-L-Lys-D-Ala-D-Ala)-diphospho-undecaprenol. UDPMurNAc(oyl-L-Ala-D-gamma-Glu-L-Lys-D-Ala-D-Ala) + di-trans,poly-cis-Undecaprenyl phosphate <=> UMP + MurAc(oyl-L-Ala-D-gamma-Glu-L-Lys-D-Ala-D-Ala)-diphospho-undecaprenol (R05629, EC 2.7.8.13). Catalysed by phospho-N-acetylmuramoyl-pentapeptide-transferase: mraY (LAD35_03140).
  MurAc(oyl-L-Ala-D-gamma-Glu-L-Lys-D-Ala-D-Ala)-diphospho-undecaprenol => Undecaprenyl-diphospho-N-acetylmuramoyl-(N-acetylglucosamine)-L-alanyl-gamma-D-glutamyl-L-lysyl-D-alanyl-D-alanine. MurAc(oyl-L-Ala-D-gamma-Glu-L-Lys-D-Ala-D-Ala)-diphospho-undecaprenol + UDP-N-acetyl-alpha-D-glucosamine <=> Undecaprenyl-diphospho-N-acetylmuramoyl-(N-acetylglucosamine)-L-alanyl-gamma-D-glutamyl-L-lysyl-D-alanyl-D-alanine + UDP (R05662, EC 2.4.1.227). Catalysed by UDP-N-acetylglucosamine--N-acetylmuramyl-(pentapeptide) pyrophosphoryl-undecaprenol N-acetylglucosamine transferase: murG (LAD35_03155).
  UDP-N-acetylmuramoyl-L-alanyl-D-glutamate => UDP-N-acetylmuramoyl-L-alanyl-gamma-D-glutamyl-meso-2,6-diaminopimelate. ATP + UDP-N-acetylmuramoyl-L-alanyl-D-glutamate + meso-2,6-Diaminoheptanedioate <=> ADP + Orthophosphate + UDP-N-acetylmuramoyl-L-alanyl-gamma-D-glutamyl-meso-2,6-diaminopimelate (R02788, EC 6.3.2.13). Catalysed by UDP-N-acetylmuramoyl-L-alanyl-D-glutamate--2,6-diaminopimelate ligase: LAD35_03130.
  UDP-N-acetylmuramoyl-L-alanyl-gamma-D-glutamyl-meso-2,6-diaminopimelate + D-Alanyl-D-alanine => UDP-N-acetylmuramoyl-L-alanyl-D-glutamyl-6-carboxy-L-lysyl-D-alanyl-D-alanine. ATP + UDP-N-acetylmuramoyl-L-alanyl-gamma-D-glutamyl-meso-2,6-diaminopimelate + D-Alanyl-D-alanine <=> ADP + Orthophosphate + UDP-N-acetylmuramoyl-L-alanyl-D-glutamyl-6-carboxy-L-lysyl-D-alanyl-D-alanine (R04617, EC 6.3.2.10). Catalysed by UDP-N-acetylmuramoyl-tripeptide--D-alanyl-D-alanine ligase: murF.
  UDP-N-acetylmuramoyl-L-alanyl-D-glutamyl-6-carboxy-L-lysyl-D-alanyl-D-alanine + di-trans,poly-cis-Undecaprenyl phosphate => Undecaprenyl-diphospho-N-acetylmuramoyl-L-alanyl-D-glutamyl-meso-2,6-diaminopimeloyl-D-alanyl-D-alanine. UDP-N-acetylmuramoyl-L-alanyl-D-glutamyl-6-carboxy-L-lysyl-D-alanyl-D-alanine + di-trans,poly-cis-Undecaprenyl phosphate <=> UMP + Undecaprenyl-diphospho-N-acetylmuramoyl-L-alanyl-D-glutamyl-meso-2,6-diaminopimeloyl-D-alanyl-D-alanine (R05630, EC 2.7.8.13). Catalysed by phospho-N-acetylmuramoyl-pentapeptide-transferase: mraY.
  Undecaprenyl-diphospho-N-acetylmuramoyl-L-alanyl-D-glutamyl-meso-2,6-diaminopimeloyl-D-alanyl-D-alanine => Undecaprenyl-diphospho-N-acetylmuramoyl-(N-acetylglucosamine)-L-alanyl-D-glutamyl-meso-2,6-diaminopimeloyl-D-alanyl-D-alanine. Undecaprenyl-diphospho-N-acetylmuramoyl-L-alanyl-D-glutamyl-meso-2,6-diaminopimeloyl-D-alanyl-D-alanine + UDP-N-acetyl-alpha-D-glucosamine <=> Undecaprenyl-diphospho-N-acetylmuramoyl-(N-acetylglucosamine)-L-alanyl-D-glutamyl-meso-2,6-diaminopimeloyl-D-alanyl-D-alanine + UDP (R05032, EC 2.4.1.227). Catalysed by UDP-N-acetylglucosamine--N-acetylmuramyl-(pentapeptide) pyrophosphoryl-undecaprenol N-acetylglucosamine transferase: murG.
  UDP-N-acetyl-3-(1-carboxyvinyl)-D-glucosamine => UDP-N-acetylmuramate. UDP-N-acetylmuramate + NADP+ <=> UDP-N-acetyl-3-(1-carboxyvinyl)-D-glucosamine + NADPH + H+ (R03192, EC 1.3.1.98). Catalysed by UDP-N-acetylmuramate dehydrogenase: murB.
  D-Alanine <=> D-Alanyl-D-alanine. ATP + 2 D-Alanine <=> ADP + Orthophosphate + D-Alanyl-D-alanine (R01150, EC 6.3.2.4). Catalysed by D-alanine-D-alanine ligase: LAD35_03165.
  trans,trans-Farnesyl diphosphate => di-trans,poly-cis-Undecaprenyl diphosphate. trans,trans-Farnesyl diphosphate + 8 Isopentenyl diphosphate <=> di-trans,poly-cis-Undecaprenyl diphosphate + 8 Diphosphate (R06447, EC 2.5.1.31). Catalysed by undecaprenyl diphosphate synthase: uppS (LAD35_14140).
  di-trans,poly-cis-Undecaprenyl diphosphate => di-trans,poly-cis-Undecaprenyl phosphate. di-trans,poly-cis-Undecaprenyl diphosphate + H2O <=> di-trans,poly-cis-Undecaprenyl phosphate + Orthophosphate (R05627, EC 3.6.1.27). Catalysed by undecaprenyl-diphosphatase: LAD35_14550.

Other genes on the map:
  LAD35_03205: transglycosylase domain-containing protein [K03814; EC 2.4.99.28]
  LAD35_00530: transglycosylase domain-containing protein [K05366; EC 2.4.99.28, 3.4.16.4]
  LAD35_17575: penicillin-binding protein 1A [K05366; EC 2.4.99.28, 3.4.16.4]
  pbpC (LAD35_16290): penicillin-binding protein 1C [K05367; EC 2.4.99.28]
  ftsW (LAD35_03150): putative lipid II flippase FtsW [K03588; EC 2.4.99.28]
  rodA (LAD35_03235): rod shape-determining protein RodA [K05837; EC 2.4.99.28]
  mrdA (LAD35_01865): penicillin-binding protein 2 [K05515; EC 3.4.16.4]
  LAD35_03125: penicillin-binding protein 2 [K03587; EC 3.4.16.4]
  LAD35_01985: D-alanyl-D-alanine carboxypeptidase [K07258; EC 3.4.16.4]
  dacB (LAD35_19155): D-alanyl-D-alanine carboxypeptidase/D-alanyl-D-alanine-endopeptidase [K07259; EC 3.4.16.4, 3.4.21.-]
